Organism: Lachnellula subtilissima. Proteins placed by automatic annotation (unreviewed entries).

Sub-pathway: (S)-3-hydroxy-3-methylglutaryl-CoA from 3-isovaleryl-CoA
Step 2 of 3: methylcrotonoyl-CoA carboxylase (EC 6.4.1.4). Genes: LSUB1_G003099 (A0A8H8RN55), LSUB1_G000154 (A0A8H8UIU7)
  3-methylbut-2-enoyl-CoA + hydrogencarbonate + ATP = 3-methyl-(2E)-glutaconyl-CoA + ADP + phosphate + H(+) [RHEA:13589]

Pathway: L-leucine degradation (amino-acid degradation) in Lachnellula subtilissima.
